Organism: Pantoea latae. Proteins placed by automatic annotation (unreviewed entries).

Sub-pathway: UDP from UMP (UMPK route)
Step 1 of 1: UMP kinase (EC 2.7.4.22). Genes: pyrH (B2J69_08960, A0A1V9DK78)
  UMP + ATP = UDP + ADP [RHEA:24400]

Sub-pathway: CTP from UDP
Step 2 of 2: CTP synthase (glutamine hydrolyzing) (EC 6.3.4.2). Genes: B2J69_06165 (A0A1V9DMV0)
  UTP + L-glutamine + ATP + H2O = CTP + L-glutamate + ADP + phosphate + 2 H(+) [RHEA:26426]
Step 2 of 2: CTP synthase (glutamine hydrolyzing) (EC 6.3.4.2). Genes: pyrG (B2J69_17635, A0A1V9DCW3)
  UTP + L-glutamine + ATP + H2O = CTP + L-glutamate + ADP + phosphate + 2 H(+) [RHEA:26426]
  L-glutamine + H2O = L-glutamate + NH4(+) [RHEA:15889]
  UTP + NH4(+) + ATP = CTP + ADP + phosphate + 2 H(+) [RHEA:16597]

Pathway: CTP biosynthesis via de novo pathway (pyrimidine metabolism) in Pantoea latae.
